MapMan bin: Protein homeostasis (part 3 of 3)
Species: Triticum aestivum
Database: MapMan bin assignment (PLAZA 5.0)
Identifier: 19
Child terms with annotated genes: Protein homeostasis > protein quality control (370); Protein homeostasis > ubiquitin-proteasome system (2182); Protein homeostasis > autophagy (137); Protein homeostasis > proteolysis (1757); Protein homeostasis > protein repair (6)

Protein homeostasis > proteolysis, continued:
LOC123075570, LOC123075721, LOC123075724, LOC123075793, LOC123075794, LOC123075988, LOC123076107, LOC123076169, LOC123076170, LOC123076550, LOC123076875, LOC123076877, LOC123076878, LOC123076882, LOC123076910, LOC123076911, LOC123077170, LOC123077337, LOC123077664, LOC123077998, LOC123078009, LOC123078118, LOC123078146, LOC123078150, LOC123078165,
LOC123078387, LOC123078394, LOC123078430, LOC123078508, LOC123078584, LOC123078630, LOC123078729, LOC123078732, LOC123078981, LOC123079049, LOC123079053, LOC123079055, LOC123079069, LOC123079070, LOC123079122, LOC123079158, LOC123079254, LOC123079268, LOC123079285, LOC123079299, LOC123079361, LOC123079370, LOC123079465, LOC123079482, LOC123079604,
LOC123079620, LOC123079645, LOC123079724, LOC123079734, LOC123080010, LOC123080111, LOC123080169, LOC123080252, LOC123080409, LOC123080829, LOC123080935, LOC123081003, LOC123081004, LOC123081655, LOC123081696, LOC123081773, LOC123081827, LOC123082109, LOC123082128, LOC123082165, LOC123082208, LOC123082241, LOC123082269, LOC123082298, LOC123082317,
LOC123082380, LOC123082382, LOC123082522, LOC123082605, LOC123082726, LOC123082755, LOC123083106, LOC123083189, LOC123083222, LOC123083299, LOC123083329, LOC123083536, LOC123083538, LOC123083986, LOC123083987, LOC123084232, LOC123084332, LOC123084378, LOC123084399, LOC123084438, LOC123084492, LOC123084596, LOC123084674, LOC123084731, LOC123084853,
LOC123084875, LOC123084878, LOC123084936, LOC123085032, LOC123085194, LOC123085256, LOC123085272, LOC123085666, LOC123085673, LOC123085800, LOC123085850, LOC123085952, LOC123086089, LOC123086275, LOC123086326, LOC123086544, LOC123086558, LOC123086687, LOC123086747, LOC123086771, LOC123086810, LOC123086832, LOC123086834, LOC123086852, LOC123086889,
LOC123086985, LOC123086986, LOC123086990, LOC123086992, LOC123086993, LOC123087255, LOC123087320, LOC123087714, LOC123087717, LOC123087719, LOC123087720, LOC123087753, LOC123087871, LOC123087874, LOC123087875, LOC123087876, LOC123087968, LOC123087977, LOC123088480, LOC123088482, LOC123088676, LOC123089327, LOC123089340, LOC123089342, LOC123089922,
LOC123090622, LOC123090702, LOC123090973, LOC123090977, LOC123090978, LOC123090988, LOC123090989, LOC123090993, LOC123091124, LOC123091134, LOC123091163, LOC123091208, LOC123091270, LOC123091304, LOC123091350, LOC123091353, LOC123091381, LOC123091401, LOC123091703, LOC123091711, LOC123091759, LOC123091904, LOC123091978, LOC123092113, LOC123092204,
LOC123092330, LOC123092770, LOC123092800, LOC123093108, LOC123093231, LOC123093364, LOC123093433, LOC123093674, LOC123093730, LOC123093731, LOC123093737, LOC123093803, LOC123093837, LOC123093935, LOC123093964, LOC123094135, LOC123094202, LOC123094314, LOC123094316, LOC123094319, LOC123094320, LOC123094321, LOC123094429, LOC123094479, LOC123094493,
LOC123094527, LOC123094548, LOC123094568, LOC123094581, LOC123094638, LOC123094964, LOC123095020, LOC123095085, LOC123095130, LOC123095152, LOC123095195, LOC123095652, LOC123095714, LOC123095809, LOC123095995, LOC123095996, LOC123095997, LOC123096003, LOC123096005, LOC123096019, LOC123096124, LOC123096139, LOC123096164, LOC123096196, LOC123096221,
LOC123096322, LOC123096353, LOC123096370, LOC123096374, LOC123096686, LOC123096752, LOC123097288, LOC123097306, LOC123097501, LOC123097540, LOC123097672, LOC123097679, LOC123097713, LOC123098065, LOC123098093, LOC123098118, LOC123098308, LOC123098381, LOC123098477, LOC123098636, LOC123098684, LOC123098710, LOC123098746, LOC123098924, LOC123098973,
LOC123098979, LOC123099060, LOC123099138, LOC123099154, LOC123099155, LOC123099291, LOC123099392, LOC123099433, LOC123099436, LOC123099440, LOC123099441, LOC123099444, LOC123099445, LOC123099446, LOC123099541, LOC123099573, LOC123099602, LOC123099624, LOC123099641, LOC123099642, LOC123099663, LOC123099676, LOC123099723, LOC123100037, LOC123100127,
LOC123100171, LOC123100212, LOC123100399, LOC123100445, LOC123100512, LOC123100560, LOC123101154, LOC123101155, LOC123101359, LOC123101360, LOC123101377, LOC123101381, LOC123101382, LOC123101384, LOC123101712, LOC123101784, LOC123102041, LOC123102109, LOC123102406, LOC123102680, LOC123102838, LOC123102898, LOC123103090, LOC123103358, LOC123103474,
LOC123103573, LOC123103574, LOC123103575, LOC123103730, LOC123103748, LOC123103839, LOC123103902, LOC123103952, LOC123103958, LOC123103992, LOC123104001, LOC123104014, LOC123104155, LOC123104437, LOC123104450, LOC123104484, LOC123104531, LOC123104554, LOC123104555, LOC123104569, LOC123104585, LOC123104640, LOC123104878, LOC123104929, LOC123105112,
LOC123105269, LOC123105338, LOC123105647, LOC123105709, LOC123105861, LOC123106013, LOC123106119, LOC123106135, LOC123106383, LOC123106384, LOC123107142, LOC123107143, LOC123107168, LOC123107169, LOC123107171, LOC123107173, LOC123107208, LOC123107229, LOC123107246, LOC123107321, LOC123107322, LOC123107449, LOC123107839, LOC123108091, LOC123108182,
LOC123108183, LOC123108260, LOC123108269, LOC123108354, LOC123108500, LOC123110188, LOC123110297, LOC123110579, LOC123110860, LOC123110880, LOC123110954, LOC123111062, LOC123111288, LOC123111555, LOC123111679, LOC123111781, LOC123111782, LOC123111884, LOC123111946, LOC123111956, LOC123111964, LOC123112072, LOC123112133, LOC123112166, LOC123112178,
LOC123112327, LOC123112392, LOC123112491, LOC123112772, LOC123112811, LOC123112827, LOC123112830, LOC123112857, LOC123112902, LOC123113165, LOC123113229, LOC123113405, LOC123113604, LOC123113641, LOC123113966, LOC123114181, LOC123114217, LOC123114218, LOC123114221, LOC123114222, LOC123114223, LOC123114806, LOC123114807, LOC123114808, LOC123114937,
LOC123114938, LOC123115179, LOC123115473, LOC123115533, LOC123115744, LOC123116265, LOC123116291, LOC123116292, LOC123116293, LOC123116294, LOC123116296, LOC123116297, LOC123116298, LOC123116299, LOC123116373, LOC123116564, LOC123116580, LOC123116587, LOC123116588, LOC123116740, LOC123117058, LOC123117296, LOC123117304, LOC123117440, LOC123117441,
LOC123117520, LOC123117627, LOC123117651, LOC123117665, LOC123117703, LOC123117705, LOC123119289, LOC123119495, LOC123119553, LOC123119951, LOC123120071, LOC123120299, LOC123120496, LOC123120582, LOC123120584, LOC123120586, LOC123120614, LOC123120615, LOC123121032, LOC123121194, LOC123121345, LOC123121346, LOC123121505, LOC123121517, LOC123121532,
LOC123121604, LOC123121688, LOC123121719, LOC123121762, LOC123121763, LOC123121856, LOC123121913, LOC123121915, LOC123121996, LOC123122220, LOC123122250, LOC123122294, LOC123122316, LOC123122335, LOC123122423, LOC123122618, LOC123122686, LOC123122738, LOC123122864, LOC123122923, LOC123123128, LOC123123464, LOC123123530, LOC123123557, LOC123123669,
LOC123123709, LOC123123711, LOC123123712, LOC123123713, LOC123123714, LOC123123715, LOC123123716, LOC123123778, LOC123123867, LOC123124002, LOC123124160, LOC123124161, LOC123124297, LOC123124408, LOC123124601, LOC123124602, LOC123124855, LOC123124867, LOC123124889, LOC123124891, LOC123124919, LOC123124920, LOC123124923, LOC123124924, LOC123124925,
LOC123124926, LOC123124992, LOC123125074, LOC123125076, LOC123125170, LOC123125185, LOC123125194, LOC123125483, LOC123125823, LOC123125952, LOC123126029, LOC123126104, LOC123126106, LOC123126109, LOC123126111, LOC123126146, LOC123126827, LOC123127275, LOC123127293, LOC123127440, LOC123127471, LOC123127621, LOC123127685, LOC123127856, LOC123127868,
LOC123127900, LOC123128004, LOC123128152, LOC123128169, LOC123128215, LOC123128217, LOC123128265, LOC123128274, LOC123128318, LOC123128350, LOC123128392, LOC123128490, LOC123128537, LOC123128628, LOC123128686, LOC123128757, LOC123128761, LOC123128811, LOC123128839, LOC123128863, LOC123128941, LOC123129189, LOC123129261, LOC123129348, LOC123129494,
LOC123129538, LOC123129911, LOC123130084, LOC123130085, LOC123130218, LOC123130467, LOC123130484, LOC123130485, LOC123130985, LOC123131142, LOC123131144, LOC123131246, LOC123131386, LOC123131387, LOC123131724, LOC123131747, LOC123131814, LOC123131841, LOC123131925, LOC123132265, LOC123132529, LOC123132611, LOC123133254, LOC123133342, LOC123133374,
LOC123133421, LOC123133552, LOC123133839, LOC123133932, LOC123133956, LOC123133978, LOC123133979, LOC123134335, LOC123134909, LOC123135574, LOC123135697, LOC123135774, LOC123135915, LOC123135928, LOC123135929, LOC123136074, LOC123136415, LOC123136509, LOC123136882, LOC123137186, LOC123137222, LOC123137256, LOC123137385, LOC123137476, LOC123137572,
LOC123137619, LOC123137711, LOC123137735, LOC123137770, LOC123137786, LOC123137907, LOC123137948, LOC123137975, LOC123138043, LOC123138045, LOC123138108, LOC123138128, LOC123138165, LOC123138199, LOC123138252, LOC123138275, LOC123138318, LOC123138368, LOC123138403, LOC123138516, LOC123138741, LOC123139087, LOC123139240, LOC123139369, LOC123139551,
LOC123139555, LOC123139747, LOC123140117, LOC123140682, LOC123140859, LOC123140865, LOC123140868, LOC123141158, LOC123141231, LOC123141333, LOC123141345, LOC123141347, LOC123141348, LOC123141716, LOC123141778, LOC123141822, LOC123141925, LOC123141963, LOC123141970, LOC123141971, LOC123141972, LOC123142019, LOC123142021, LOC123142081, LOC123142195,
LOC123142198, LOC123142842, LOC123142843, LOC123142844, LOC123142845, LOC123142972, LOC123143099, LOC123143145, LOC123143191, LOC123144328, LOC123144386, LOC123144528, LOC123144540, LOC123144726, LOC123144904, LOC123144950, LOC123144964, LOC123144982, LOC123144992, LOC123145014, LOC123145089, LOC123145099, LOC123145251, LOC123145265, LOC123145267,
LOC123145316, LOC123145317, LOC123145370, LOC123145387, LOC123145422, LOC123145457, LOC123145511, LOC123145616, LOC123145895, LOC123145936, LOC123146008, LOC123146036, LOC123146103, LOC123146351, LOC123146409, LOC123146520, LOC123146936, LOC123146964, LOC123147553, LOC123147945, LOC123148185, LOC123148386, LOC123148485, LOC123148492, LOC123148502,
LOC123148575, LOC123148665, LOC123148814, LOC123148876, LOC123148916, LOC123149152, LOC123149168, LOC123149298, LOC123149303, LOC123149393, LOC123149480, LOC123149482, LOC123149522, LOC123149534, LOC123149612, LOC123149686, LOC123149765, LOC123149861, LOC123150019, LOC123150052, LOC123150099, LOC123150138, LOC123150206, LOC123150286, LOC123150292,
LOC123150299, LOC123150384, LOC123150388, LOC123150405, LOC123150458, LOC123150475, LOC123150508, LOC123150519, LOC123150611, LOC123150612, LOC123150743, LOC123151635, LOC123151908, LOC123152061, LOC123152100, LOC123152149, LOC123152357, LOC123152400, LOC123152882, LOC123153001, LOC123153255, LOC123154020, LOC123154036, LOC123154313, LOC123154643,
LOC123154672, LOC123154733, LOC123154743, LOC123154744, LOC123154746, LOC123154963, LOC123155733, LOC123155833, LOC123155897, LOC123156166, LOC123156295, LOC123156307, LOC123156425, LOC123156461, LOC123156572, LOC123156579, LOC123156784, LOC123156888, LOC123156902, LOC123156970, LOC123156974, LOC123157019, LOC123157466, LOC123157482, LOC123157619,
LOC123158385, LOC123158391, LOC123158408, LOC123158413, LOC123158468, LOC123158585, LOC123158992, LOC123158993, LOC123158994, LOC123158998, LOC123159030, LOC123159121, LOC123159533, LOC123159565, LOC123159683, LOC123159684, LOC123159760, LOC123159906, LOC123159943, LOC123160010, LOC123160800, LOC123160837, LOC123160976, LOC123161111, LOC123161268,
LOC123161323, LOC123161709, LOC123161776, LOC123161777, LOC123161861, LOC123161951, LOC123161954, LOC123161972, LOC123162381, LOC123162393, LOC123162421, LOC123162505, LOC123162537, LOC123162592, LOC123162610, LOC123162614, LOC123162620, LOC123163021, LOC123163210, LOC123163748, LOC123163774, LOC123163952, LOC123164423, LOC123164696, LOC123164751,
LOC123164793, LOC123164879, LOC123164898, LOC123164904, LOC123164984, LOC123164998, LOC123165025, LOC123165027, LOC123165033, LOC123165049, LOC123165118, LOC123165155, LOC123165258, LOC123165333, LOC123165670, LOC123165915, LOC123165929, LOC123166293, LOC123166359, LOC123166363, LOC123166457, LOC123166561, LOC123166787, LOC123166880, LOC123167244,
LOC123167330, LOC123167351, LOC123167376, LOC123167378, LOC123167764, LOC123167771, LOC123168118, LOC123168133, LOC123168342, LOC123168509, LOC123168555, LOC123168579, LOC123168605, LOC123168874, LOC123169061, LOC123169073, LOC123169082, LOC123169085, LOC123169132, LOC123169469, LOC123169567, LOC123169770, LOC123169771, LOC123170049, LOC123170139,
LOC123170286, LOC123170308, LOC123170330, LOC123170419, LOC123170861, LOC123172254, LOC123172256, LOC123172305, LOC123172312, LOC123172358, LOC123172432, LOC123172578, LOC123172725, LOC123172959, LOC123176165, LOC123176456, LOC123177784, LOC123177995, LOC123179735, LOC123179905, LOC123179911, LOC123179912, LOC123179913, LOC123179915, LOC123179923,
LOC123179924, LOC123180355, LOC123180449, LOC123180561, LOC123180774, LOC123181013, LOC123181263, LOC123181301, LOC123181302, LOC123181316, LOC123181377, LOC123181422, LOC123181518, LOC123181921, LOC123181958, LOC123181997, LOC123182015, LOC123182035, LOC123182150, LOC123182254, LOC123182431, LOC123182455, LOC123182492, LOC123182510, LOC123182570,
LOC123182613, LOC123182671, LOC123182772, LOC123183019, LOC123183165, LOC123183187, LOC123183266, LOC123183368, LOC123183412, LOC123183664, LOC123184340, LOC123184503, LOC123184746, LOC123184748, LOC123184846, LOC123184959, LOC123184960, LOC123184980, LOC123185174, LOC123185175, LOC123185442, LOC123185730, LOC123185908, LOC123186303, LOC123186355,
LOC123186522, LOC123186526, LOC123186570, LOC123186586, LOC123186588, LOC123186664, LOC123186676, LOC123186979, LOC123187084, LOC123187119, LOC123187230, LOC123187252, LOC123187281, LOC123187399, LOC123187401, LOC123187545, LOC123187551, LOC123187559, LOC123187619, LOC123187652, LOC123187679, LOC123187694, LOC123187798, LOC123188105, LOC123188176,
LOC123188197, LOC123188460, LOC123188597, LOC123188961, LOC123188977, LOC123189001, LOC123189087, LOC123189122, LOC123189348, LOC123189349, LOC123189408, LOC123189449, LOC123189839, LOC123189845, LOC123189864, LOC123189866, LOC123189872, LOC123189913, LOC123189920, LOC123189922, LOC123189951, LOC123190019, LOC123190034, LOC123190120, LOC123190121,
LOC123190122, LOC123190150, LOC123190223, LOC123190341, LOC123190619, LOC123191112, LOC123191370, LOC123191395, LOC123191418, LOC123191461, LOC123191520, LOC123191638, LOC123191739, LOC123191781, LOC542782, LOC542784, LOC542914, LOC542985, LOC543105, LOC543167, LOC543297, LOC543298, LOC543376, LOC543379, LOC543382,
LOC543407, LOC606307, LOC606308, LOC606331, LOC778397, LOC778398, LOC780592, LOC780631, TraesCS1A03G0049300, TraesCS1A03G0056700, TraesCS1A03G0057300, TraesCS1A03G0057400, TraesCS1A03G0057700, TraesCS1A03G0061400, TraesCS1A03G0061500, TraesCS1A03G0061600, TraesCS1A03G0064700, TraesCS1A03G0064800, TraesCS1A03G0064900, TraesCS1A03G0098200, TraesCS1A03G0098800, TraesCS1A03G0224000, TraesCS1A03G0808300, TraesCS1A03G0811900, TraesCS1A03G0996600,
TraesCS1B03G0062500, TraesCS1B03G0063000, TraesCS1B03G0063800, TraesCS1B03G0067900, TraesCS1B03G0068300, TraesCS1B03G0068500, TraesCS1B03G0069200, TraesCS1B03G0069300, TraesCS1B03G0070500, TraesCS1B03G0071900, TraesCS1B03G0072000, TraesCS1B03G0211200, TraesCS1B03G0280400, TraesCS1B03G0326300, TraesCS1B03G0936300, TraesCS1B03G0936400, TraesCS1B03G0936500, TraesCS1D03G0041800, TraesCS1D03G0046700, TraesCS1D03G0052300, TraesCS1D03G0052400, TraesCS1D03G0052900, TraesCS1D03G0053000, TraesCS1D03G0053700, TraesCS1D03G0553200,
TraesCS1D03G0781600, TraesCS1D03G0992000, TraesCS1D03G1016600, TraesCS2A03G0047900, TraesCS2A03G0072500, TraesCS2A03G0105700, TraesCS2A03G0213100, TraesCS2A03G0325600, TraesCS2A03G0336800, TraesCS2A03G0466000, TraesCS2A03G0487000, TraesCS2A03G0678600, TraesCS2A03G0805500, TraesCS2A03G0914000, TraesCS2A03G1321800, TraesCS2A03G1328600, TraesCS2B03G0147600, TraesCS2B03G0293200, TraesCS2B03G0446000, TraesCS2B03G0456800, TraesCS2B03G1003600, TraesCS2B03G1525100, TraesCS2D03G0059600, TraesCS2D03G0060100, TraesCS2D03G0066500,
TraesCS2D03G0103100, TraesCS2D03G0184300, TraesCS2D03G0188600, TraesCS2D03G0217700, TraesCS2D03G0237300, TraesCS2D03G0347400, TraesCS2D03G0356700, TraesCS2D03G0473600, TraesCS2D03G0488900, TraesCS2D03G0630100, TraesCS2D03G0838500, TraesCS2D03G0850900, TraesCS2D03G0855400, TraesCS2D03G1303800, TraesCS2D03G1334800, TraesCS3A03G0092100, TraesCS3A03G0092600, TraesCS3A03G0093200, TraesCS3A03G0093700, TraesCS3A03G0094300, TraesCS3A03G0118100, TraesCS3A03G0187900, TraesCS3A03G0195200, TraesCS3A03G0195300, TraesCS3A03G0195400,
TraesCS3A03G0195500, TraesCS3A03G0195600, TraesCS3A03G0195700, TraesCS3A03G0264200, TraesCS3A03G0264400, TraesCS3A03G0265600, TraesCS3A03G0274400, TraesCS3A03G0770400, TraesCS3A03G0899300, TraesCS3A03G0960900, TraesCS3A03G1098300, TraesCS3B03G0083900, TraesCS3B03G0084200, TraesCS3B03G0227300, TraesCS3B03G0238500, TraesCS3B03G0238600, TraesCS3B03G0238800, TraesCS3B03G0238900, TraesCS3B03G0239000, TraesCS3B03G0260100, TraesCS3B03G0265300, TraesCS3B03G0332500, TraesCS3B03G0343300, TraesCS3B03G0347400, TraesCS3B03G0348000,
TraesCS3B03G0372600, TraesCS3B03G0448100, TraesCS3B03G1023500, TraesCS3B03G1077600, TraesCS3B03G1124200, TraesCS3B03G1223900, TraesCS3B03G1270200, TraesCS3B03G1277800, TraesCS3B03G1278100, TraesCS3D03G0064300, TraesCS3D03G0166900, TraesCS3D03G0174800, TraesCS3D03G0174900, TraesCS3D03G0175000, TraesCS3D03G0175100, TraesCS3D03G0175200, TraesCS3D03G0186300, TraesCS3D03G0197200, TraesCS3D03G0234100, TraesCS3D03G0593300, TraesCS3D03G0661900, TraesCS3D03G0825700, TraesCS3D03G0868600, TraesCS3D03G0968300, TraesCS3D03G1128400,
TraesCS4A03G0009300, TraesCS4A03G0584900, TraesCS4A03G0707700, TraesCS4A03G0707900, TraesCS4A03G0757400, TraesCS4A03G0864200, TraesCS4A03G0865200, TraesCS4A03G1054800, TraesCS4A03G1063500, TraesCS4A03G1127900, TraesCS4B03G0133600, TraesCS4B03G0133800, TraesCS4B03G0201100, TraesCS4B03G0834700, TraesCS4B03G0868700, TraesCS4B03G0868800, TraesCS4B03G1011300, TraesCS4D03G0018900, TraesCS4D03G0019000, TraesCS4D03G0061300, TraesCS4D03G0061400, TraesCS4D03G0112900, TraesCS4D03G0135300, TraesCS5A03G0055200, TraesCS5A03G0063400,
TraesCS5A03G0147700, TraesCS5A03G0351000, TraesCS5A03G0605200, TraesCS5A03G0612400, TraesCS5A03G0612700, TraesCS5A03G0612900, TraesCS5A03G0654300, TraesCS5A03G0691700, TraesCS5A03G0947900, TraesCS5A03G0971600, TraesCS5A03G1111500, TraesCS5A03G1119800, TraesCS5A03G1151000, TraesCS5A03G1259900, TraesCS5A03G1266600, TraesCS5B03G0162100, TraesCS5B03G0192000, TraesCS5B03G0726900, TraesCS5B03G0727600, TraesCS5B03G0727900, TraesCS5B03G0908600, TraesCS5B03G0949500, TraesCS5B03G0996800, TraesCS5B03G1173300, TraesCS5B03G1187800,
TraesCS5B03G1216400, TraesCS5B03G1269300, TraesCS5B03G1269700, TraesCS5B03G1271900, TraesCS5B03G1273000, TraesCS5D03G0083700, TraesCS5D03G0085000, TraesCS5D03G0264500, TraesCS5D03G0335700, TraesCS5D03G0377000, TraesCS5D03G0534800, TraesCS5D03G0659000, TraesCS5D03G0743800, TraesCS5D03G0744100, TraesCS5D03G0924100, TraesCS5D03G1024700, TraesCS5D03G1024800, TraesCS5D03G1141900, TraesCS5D03G1142000, TraesCS5D03G1162700, TraesCS6A03G0001000, TraesCS6A03G0157800, TraesCS6A03G0159300, TraesCS6A03G0168700, TraesCS6A03G0180300,
TraesCS6A03G0341700, TraesCS6A03G0515400, TraesCS6A03G0669600, TraesCS6A03G0753600, TraesCS6A03G0871500, TraesCS6B03G0002700, TraesCS6B03G0008900, TraesCS6B03G0134500, TraesCS6B03G0134600, TraesCS6B03G0136600, TraesCS6B03G0137100, TraesCS6B03G0148900, TraesCS6B03G0213600, TraesCS6B03G0213800, TraesCS6B03G0223800, TraesCS6B03G0258800, TraesCS6B03G0462800, TraesCS6B03G0571800, TraesCS6B03G0872500, TraesCS6B03G0895800, TraesCS6B03G1046900, TraesCS6B03G1070500, TraesCS6B03G1072500, TraesCS6B03G1072700, TraesCS6B03G1072800,
TraesCS6B03G1074600, TraesCS6B03G1101100, TraesCS6B03G1145000, TraesCS6B03G1150500, TraesCS6B03G1153600, TraesCS6B03G1238200, TraesCS6B03G1238500, TraesCS6D03G0101900, TraesCS6D03G0143500, TraesCS6D03G0145000, TraesCS6D03G0151600, TraesCS6D03G0174100, TraesCS6D03G0454000, TraesCS6D03G0786700, TraesCS6D03G0818900, TraesCS7A03G0004100, TraesCS7A03G0042900, TraesCS7A03G0082400, TraesCS7A03G0082500, TraesCS7A03G0203700, TraesCS7A03G0211900, TraesCS7A03G0259100, TraesCS7A03G0259400, TraesCS7A03G0392900, TraesCS7A03G0393000,
TraesCS7A03G0393100, TraesCS7A03G0393500, TraesCS7A03G0393900, TraesCS7A03G0404800, TraesCS7A03G0432100, TraesCS7A03G0476200, TraesCS7A03G0510600, TraesCS7A03G0510800, TraesCS7A03G0521500, TraesCS7A03G0529000, TraesCS7A03G0670400, TraesCS7A03G0873800, TraesCS7A03G1150900, TraesCS7A03G1172600, TraesCS7A03G1185600, TraesCS7A03G1219100, TraesCS7A03G1219300, TraesCS7A03G1238200, TraesCS7A03G1238600, TraesCS7A03G1283700, TraesCS7A03G1300700, TraesCS7B03G0017900, TraesCS7B03G0018100, TraesCS7B03G0192200, TraesCS7B03G0192400,
TraesCS7B03G0192600, TraesCS7B03G0240700, TraesCS7B03G0332900, TraesCS7B03G0334500, TraesCS7B03G0334900, TraesCS7B03G0341400, TraesCS7B03G0399600, TraesCS7B03G0439900, TraesCS7B03G0462400, TraesCS7B03G0992800, TraesCS7B03G1015500, TraesCS7B03G1042100, TraesCS7B03G1056300, TraesCS7B03G1056900, TraesCS7B03G1132600, TraesCS7B03G1200800, TraesCS7D03G0167300, TraesCS7D03G0191600, TraesCS7D03G0239000, TraesCS7D03G0239200, TraesCS7D03G0377800, TraesCS7D03G0377900, TraesCS7D03G0499200, TraesCS7D03G0499400, TraesCS7D03G0499600,
TraesCS7D03G0499800, TraesCS7D03G0798200, TraesCS7D03G0925800, TraesCS7D03G1097800, TraesCS7D03G1126600, TraesCS7D03G1159900, TraesCSU03G0208100

Protein homeostasis > protein repair (6):
LOC123041544 LOC123152726 LOC123155819 LOC123163795 LOC123189546 LOC543193
